Organism: Hydrogenimonas thermophila. Proteins placed by automatic annotation (unreviewed entries).

Member: acyl phosphate:glycerol-3-phosphate acyltransferase (EC 2.3.1.275). Genes: plsY (SAMN05216234_1388, A0A1I5SWU2)
  an acyl phosphate + sn-glycerol 3-phosphate = a 1-acyl-sn-glycero-3-phosphate + phosphate [RHEA:34075]
Member: phosphate acyltransferase (EC 2.3.1.274). Genes: plsX (SAMN05216234_1183, A0A1I5Q0V7)
  a fatty acyl-[ACP] + phosphate = an acyl phosphate + holo-[ACP] [RHEA:42292]

Pathway: phospholipid metabolism (lipid metabolism) in Hydrogenimonas thermophila.
